Pentose and glucuronate interconversions - Fibrobacter succinogenes
KEGG pathway fsc00040
Organism: Fibrobacter succinogenes (Prokaryotes > Bacteria > Fibrobacterota > Fibrobacter)
Projected from a reference pathway through KEGG orthologs, so not all of it need apply to this organism.
Class: Metabolism > Carbohydrate metabolism

[Reactions]
- UDP-glucose <=> UDP-glucuronate. UDP-glucose + H2O + 2 NAD+ <=> UDP-glucuronate + 2 NADH + 2 H+ (R00286, EC 1.1.1.22). Catalysed by UDPglucose 6-dehydrogenase: ugd_1 (FSU_1407), ugd_2 (FSU_1443).
- D-Xylulose <=> D-Xylulose 5-phosphate. ATP + D-Xylulose <=> ADP + D-Xylulose 5-phosphate (R01639, EC 2.7.1.17). Catalysed by xylulokinase: FSU_0710.
- Pectin => Pectate. Pectin + n H2O <=> n Methanol + Pectate (R02362, EC 3.1.1.11). Catalysed by pectinesterase: FSU_1115.
- Pectate => 4-(4-Deoxy-alpha-D-gluc-4-enuronosyl)-D-galacturonate. Pectate <=> 4-(4-Deoxy-alpha-D-gluc-4-enuronosyl)-D-galacturonate + Pectate (R02361, EC 4.2.2.2). Catalysed by pectate lyase: FSU_0577, FSU_3135.
- D-Ribulose 5-phosphate <=> D-Xylulose 5-phosphate (R01529, EC 5.1.3.1). Catalysed by ribulose-phosphate 3-epimerase: rpe (FSU_2017).

[Compounds on the reference map, across all species]
Pyruvate; 2-Oxoglutarate; UDP-glucose; D-Glucose 1-phosphate; Glycerone phosphate; Glycerol; UDP-glucuronate; D-Xylose; D-Glucuronate; D-Ribulose 5-phosphate; 2-Dehydro-3-deoxy-D-gluconate; D-Arabinose; D-Xylulose 5-phosphate; L-Arabinose; Glycolaldehyde; D-Ribulose; D-Xylulose; L-Xylulose; D-Galacturonate; Xylitol; 2,5-Dioxopentanoate; Pectate; Ribitol; D-Lyxose; D-Xylonate; L-Ribulose; D-Mannonate; L-Arabitol; D-Tagaturonate; 3-Dehydro-L-gulonate; Pectin; CDP-ribitol; L-Gulonate; D-Altronate; D-Fructuronate; D-Ribitol 5-phosphate; L-Ribulose 5-phosphate; L-Lyxose; D-Arabitol; D-Xylonolactone; Digalacturonate; L-Glyceraldehyde; D-Xylono-1,4-lactone; beta-D-Glucuronoside; L-Xylulose 5-phosphate; 2-Dehydro-3-deoxy-D-xylonate; 5-Dehydro-4-deoxy-D-glucuronate; (4S)-4,6-Dihydroxy-2,5-dioxohexanoate; (4R,5S)-4,5,6-Trihydroxy-2,3-dioxohexanoate; D-Glucuronate 1-phosphate; L-Xylonate; L-Lyxonate; 4-(4-Deoxy-alpha-D-gluc-4-enuronosyl)-D-galacturonate; L-Xylulose 1-phosphate; 3-Dehydro-L-gulonate 6-phosphate; L-Galactonate; 2-Dehydro-3-deoxy-L-galactonate; D-Ribulose 1-phosphate; 4-Deoxy-L-threo-hex-4-enopyranuronate

[Related pathways]
- Glycolysis / Gluconeogenesis; Citrate cycle (TCA cycle); Pentose phosphate pathway; Galactose metabolism; Ascorbate and aldarate metabolism; Amino sugar and nucleotide sugar metabolism; Glycerolipid metabolism; Inositol phosphate metabolism; Riboflavin metabolism
